# RNA processing > organelle machinery > pre-mRNA splicing > plastidial RNA splicing > group-II intron splicing > basal splicing factor (RH3)

Organism: Lupinus albus
Source: MapMan bin assignment (PLAZA 5.0)

Genes assigned to this bin (3):
- Lalb_Chr15g0077811
- Lalb_Chr02g0147331
- Lalb_Chr21g0309931

Identifier: 16.11.4.1.1.5
Parent bin: RNA processing > organelle machinery > pre-mRNA splicing > plastidial RNA splicing > group-II intron splicing
